Chondroitin sulfate biosynthesis in Anabas testudineus

Class: Glycan metabolism. Proteins placed by automatic annotation (unreviewed entries).

Member: protein xylosyltransferase (EC 2.4.2.26). Genes: XYLT2 (A0A3Q1HG08), ENSATEG00000019331.3 (A0A3Q1J051), ENSATEG00000021490.3 (A0A3Q1JDR2)
  L-seryl-[protein] + UDP-alpha-D-xylose = 3-O-(beta-D-xylosyl)-L-seryl-[protein] + UDP + H(+) [RHEA:50192]
